Glycerolipid metabolism - Daucus carota (carrot)
KEGG pathway dcr00561
Organism: Daucus carota (carrot) (Eukaryotes > Plants > Eudicots > Parsley family)
Derived from the reference map by orthology, which does not show that the pathway is active here.
Class: Metabolism > Lipid metabolism

Triacylglycerol biosynthesis (module M00089, complete in this genome):
1) sn-Glycerol 3-phosphate => 1-Acyl-sn-glycerol 3-phosphate. sn-Glycerol 3-phosphate + Acyl-CoA <=> 1-Acyl-sn-glycerol 3-phosphate + CoA (R00851, EC 2.3.1.15). Catalysed by glycerol-3-phosphate O-acyltransferase: 108209779, 108211435; glycerol-3-phosphate O-acyltransferase 3/4: 108215846; glycerol-3-phosphate acyltransferase: 108193780, 108204465, 108205659, 108210583, 108210584, 108211526, 108213124, 108213362, 108221060, 108225325, 108225530.
2) 1-Acyl-sn-glycerol 3-phosphate => Phosphatidate. Phosphatidate + CoA <=> 1-Acyl-sn-glycerol 3-phosphate + Acyl-CoA (R02241, EC 2.3.1.51). Catalysed by 1-acyl-sn-glycerol-3-phosphate acyltransferase: 108220232; lysocardiolipin and lysophospholipid acyltransferase: 108220288, 108225170; lysophospholipid acyltransferase: 108196434, 108204519, 108208733, 108209411; lysophosphatidic acid acyltransferase / lysophosphatidylinositol acyltransferase: 108202478, 108211776, 108219589, 108226527; TAG lipase / steryl ester hydrolase / phospholipase A2 / LPA acyltransferase: 108218692, 108225086.
3) Phosphatidate => 1,2-Diacyl-sn-glycerol. Phosphatidate + H2O <=> 1,2-Diacyl-sn-glycerol + Orthophosphate (R02239, EC 3.1.3.4). Catalysed by phosphatidate phosphatase LPIN: 108214585, 108216371, 108227657; diacylglycerol diphosphate phosphatase / phosphatidate phosphatase: 108193543, 108194254, 108198537, 108198929, 108205883, 108207137, 108207760, 108213357, 108224848.
4) 1,2-Diacyl-sn-glycerol => Triacylglycerol. Triacylglycerol + CoA <=> 1,2-Diacyl-sn-glycerol + Acyl-CoA (R02251, EC 2.3.1.20). Catalysed by diacylglycerol O-acyltransferase 1: 108197160, 108210867; diacylglycerol O-acyltransferase 2, plant: 108205823, 108217753; diacylglycerol O-acyltransferase 3, plant: 108202874; diacylglycerol/phytol O-acyltransferase: 108202614, 108204901, 108218874, 108218875.

Acylglycerol degradation (module M00098, complete in this genome):
1) Triacylglycerol => 1,2-Diacyl-sn-glycerol. Triacylglycerol + H2O <=> 1,2-Diacyl-sn-glycerol + Fatty acid (R02250, EC 3.1.1.3). Catalysed by TAG lipase / steryl ester hydrolase / phospholipase A2 / LPA acyltransferase: 108218692, 108225086.
2) 1,2-Diacyl-sn-glycerol => 1-Acylglycerol. 1,2-Diacyl-sn-glycerol + H2O <=> 1-Acylglycerol + Fatty acid (R02687, EC 3.1.1.3). Catalysed by TAG lipase / steryl ester hydrolase / phospholipase A2 / LPA acyltransferase: 108218692, 108225086.
3) 1-Acylglycerol => Glycerol. 1-Acylglycerol + H2O <=> Glycerol + Fatty acid (R01351, EC 3.1.1.23). Catalysed by acylglycerol lipase: 108192325, 108198007, 108200183, 108205489, 108206871, 108206879, 108209869, 108215921, 108216248, 108216501.

Sulfoquinovosyldiacylglycerol (SQDG) biosynthesis, glucose-1P => SQDG (module M01048, complete in this genome):
1) D-Glucose 1-phosphate => UDP-glucose. UTP + D-Glucose 1-phosphate <=> Diphosphate + UDP-glucose (R00289, EC 2.7.7.9). Catalysed by UTP---glucose-1-phosphate uridylyltransferase: 108196083.
2) UDP-glucose => UDP-6-sulfoquinovose. UDP-glucose + Sulfite <=> UDP-6-sulfoquinovose + H2O (R05775, EC 3.13.1.1). Catalysed by UDP-sulfoquinovose synthase: 108205104.
3) UDP-6-sulfoquinovose + 1,2-Diacyl-sn-glycerol => Sulfoquinovosyldiacylglycerol. UDP-6-sulfoquinovose + 1,2-Diacyl-sn-glycerol <=> Sulfoquinovosyldiacylglycerol + UDP (R06867). Catalysed by sulfoquinovosyltransferase: 108194130, 108200010.

Further reactions:
  sn-Glycerol 3-phosphate => Glycerol. sn-Glycerol 3-phosphate + H2O <=> Glycerol + Orthophosphate (R00841, EC 3.1.3.21). Catalysed by (DL)-glycerol-3-phosphatase: 108219411, 108223312.
  Glycerol => sn-Glycerol 3-phosphate. ATP + Glycerol <=> ADP + sn-Glycerol 3-phosphate (R00847, EC 2.7.1.30). Catalysed by glycerol kinase: 108193147, 108222510.
  1,2-Diacyl-sn-glycerol => Phosphatidate. ATP + 1,2-Diacyl-sn-glycerol <=> ADP + Phosphatidate (R02240, EC 2.7.1.107). Catalysed by diacylglycerol kinase (ATP): 108196263, 108214189, 108214327, 108215367, 108216381, 108218574, 108219582, 108227891.
  1,2-Diacyl-3-beta-D-galactosyl-sn-glycerol => Digalactosyl-diacylglycerol. 1,2-Diacyl-3-beta-D-galactosyl-sn-glycerol + UDP-alpha-D-galactose <=> Digalactosyl-diacylglycerol + UDP (R04469, EC 2.4.1.241). Catalysed by digalactosyldiacylglycerol synthase: 108209486, 108210098, 108227560.
  Digalactosyl-diacylglycerol => 1,2-Diacyl-3-beta-D-galactosyl-sn-glycerol. Digalactosyl-diacylglycerol + H2O <=> 1,2-Diacyl-3-beta-D-galactosyl-sn-glycerol + D-Galactose (R04470, EC 3.2.1.22). Catalysed by alpha-galactosidase: 108200220, 108211888, 108215094, 108224678.
  1,2-Diacyl-3-beta-D-galactosyl-sn-glycerol => 1,2-Diacyl-3-O-[beta-D-galactosyl-(1->6)-beta-D-galactosyl]-sn-glycerol. 2 1,2-Diacyl-3-beta-D-galactosyl-sn-glycerol <=> 1,2-Diacyl-3-O-[beta-D-galactosyl-(1->6)-beta-D-galactosyl]-sn-glycerol + 1,2-Diacyl-sn-glycerol (R04472, EC 2.4.1.184). Catalysed by galactolipid galactosyltransferase: 108193729, 108199675.
  1,2-Diacyl-sn-glycerol => 1,2-Diacyl-3-beta-D-galactosyl-sn-glycerol. UDP-alpha-D-galactose + 1,2-Diacyl-sn-glycerol <=> UDP + 1,2-Diacyl-3-beta-D-galactosyl-sn-glycerol (R02691, EC 2.4.1.46). Catalysed by 1,2-diacylglycerol 3-beta-galactosyltransferase: 108201943, 108206444, 108211851, 108215641.
  1,2-Diacyl-sn-glycerol => Triacylglycerol. Phospholipid + 1,2-Diacyl-sn-glycerol <=> Lysophospholipid + Triacylglycerol (R05333, EC 2.3.1.158). Catalysed by phospholipid:diacylglycerol acyltransferase: 108192584, 108206149, 108213502, 108223304, 108227780.
  D-Glyceraldehyde <=> D-Glycerate. D-Glyceraldehyde + NAD+ + H2O <=> D-Glycerate + NADH + H+ (R01752, EC 1.2.1.3). Catalysed by aldehyde dehydrogenase (NAD+): 108192274, 108192311, 108196935, 108197406, 108199229, 108203450, 108208439, 108210570, 108214111, 108223742; aldehyde dehydrogenase family 7 member A1: 108228021.
  D-Glycerate => 3-Phospho-D-glycerate. ATP + D-Glycerate <=> ADP + 3-Phospho-D-glycerate (R01514, EC 2.7.1.31). Catalysed by D-glycerate 3-kinase: 108193584.
  Glycerol <=> D-Glyceraldehyde. Glycerol + NADP+ <=> D-Glyceraldehyde + NADPH + H+ (R01041, EC 1.1.1.2). Catalysed by alcohol dehydrogenase (NADP+): 108196455, 108196999, 108197733, 108199897, 108222477.

Modules complete in this genome:
  Acylglycerol degradation (M00098)
  Triacylglycerol biosynthesis (M00089)
  Sulfoquinovosyldiacylglycerol (SQDG) biosynthesis, glucose-1P => SQDG (M01048)
